EMBL GEMs Thermaerobacter marianensis DSM 12885: Arginine and proline metabolism
Organism: Thermaerobacter marianensis DSM 12885
28 reactions and 27 genes.
The model file names no subsystems; reactions are grouped by the subsystem or pathway that their identifiers have in BiGG, VMH, KEGG or MetaCyc, so a group may be only a fragment of its pathway.

reaction | equation | compartment | EC | gene rule | PMID
ADMDC: Adenosylmethionine decarboxylase | S-Adenosyl-L-methionine + H+ -> S-Adenosylmethioninamine + CO2 | cytosol | 4.1.1.50 | WP_013495518.1 | -
SPMS: Spermidine synthase | S-Adenosylmethioninamine + Putrescine -> 5-Methylthioadenosine + H+ + Spermidine | cytosol | 2.5.1.16 | WP_013494644.1 or WP_013496713.1 or WP_083816785.1 | -
MTAP: 5  methylthioadenosine phosphorylase | 5-Methylthioadenosine + Phosphate -> Adenine + 5-Methylthio-5-deoxy-D-ribose 1-phosphate | cytosol | 2.4.2.28 | WP_013495516.1 | -
MTRI: 5-methylthioribose-1-phosphate isomerase | 5-Methylthio-5-deoxy-D-ribose 1-phosphate <-> 5-Methylthio-5-deoxy-D-ribulose 1-phosphate | cytosol | 5.3.1.23 | WP_013496491.1 | -
MDRPD: 5-Methylthio-5-deoxy-D-ribulose 1-phosphate dehydratase | 5-Methylthio-5-deoxy-D-ribulose 1-phosphate -> H2O + 2,3-diketo-5-methylthio-1-phosphopentane | cytosol | 4.2.1.109 | - | -
DKMPPD3: 2,3-diketo-5-methylthio-1-phosphopentane degradation reaction | 3 H2O + 2 Nicotinamide adenine dinucleotide + 2,3-diketo-5-methylthio-1-phosphopentane -> Formate + 4 H+ + 2 Nicotinamide adenine dinucleotide - reduced + Phosphate + 2-keto-4-methylthiobutyrate | cytosol | - | - | -
UNK3: 2-keto-4-methylthiobutyrate transamination | L-Glutamate + 2-keto-4-methylthiobutyrate -> 2-Oxoglutarate + L-Methionine | cytosol | 2.6.1.5, 2.6.1.57 | WP_013496201.1 | -
ABTA: 4-aminobutyrate transaminase | 4-Aminobutanoate + 2-Oxoglutarate -> L-Glutamate + Succinic semialdehyde | cytosol | 2.6.1.19 | WP_013494963.1 or WP_013496623.1 or WP_013496704.1 | -
ACGS: N-acetylglutamate synthase | Acetyl-CoA + L-Glutamate -> N-Acetyl-L-glutamate + Coenzyme A + H+ | cytosol | 2.3.1.1 | WP_013494961.1 | -
ACGK: Acetylglutamate kinase | N-Acetyl-L-glutamate + ATP -> N-Acetyl-L-glutamyl 5-phosphate + ADP | cytosol | 2.7.2.8 | WP_013494962.1 | -
AGPR: N-acetyl-g-glutamyl-phosphate reductase | N-Acetyl-L-glutamate 5-semialdehyde + Nicotinamide adenine dinucleotide phosphate + Phosphate <-> N-Acetyl-L-glutamyl 5-phosphate + H+ + Nicotinamide adenine dinucleotide phosphate - reduced | cytosol | 1.2.1.38 | WP_013494960.1 | -
ACOTA: Acetylornithine transaminase | N2-Acetyl-L-ornithine + 2-Oxoglutarate <-> N-Acetyl-L-glutamate 5-semialdehyde + L-Glutamate | cytosol | 2.6.1.11 | WP_013494963.1 | -
SSALx: Succinate-semialdehyde dehydrogenase (NAD) | H2O + Nicotinamide adenine dinucleotide + Succinic semialdehyde -> 2 H+ + Nicotinamide adenine dinucleotide - reduced + Succinate | cytosol | 1.2.1.24 | WP_013496205.1 | -
SSALy: Succinate-semialdehyde dehydrogenase (NADP) | H2O + Nicotinamide adenine dinucleotide phosphate + Succinic semialdehyde -> 2 H+ + Nicotinamide adenine dinucleotide phosphate - reduced + Succinate | cytosol | 1.2.1.79 | WP_013496205.1 | -
ORNTA: Ornithine transaminase | 2-Oxoglutarate + Ornithine -> L-Glutamate + L-Glutamate 5-semialdehyde | cytosol | 2.6.1.13 | WP_013494963.1 or WP_013496504.1 | -
G5SADs: L-glutamate 5-semialdehyde dehydratase (spontaneous) | L-Glutamate 5-semialdehyde -> 1-Pyrroline-5-carboxylate + H+ + H2O | cytosol | - | none (spontaneous) | -
P5CD: 1-pyrroline-5-carboxylate dehydrogenase | 1-Pyrroline-5-carboxylate + 2 H2O + Nicotinamide adenine dinucleotide -> L-Glutamate + H+ + Nicotinamide adenine dinucleotide - reduced | cytosol | 1.5.1.12 | WP_013496626.1 | -
P5CR: Pyrroline-5-carboxylate reductase | 1-Pyrroline-5-carboxylate + 2 H+ + Nicotinamide adenine dinucleotide phosphate - reduced -> Nicotinamide adenine dinucleotide phosphate + L-Proline | cytosol | 1.5.1.2 | WP_013495856.1 | -
P5CRx: Pyrroline-5-carboxylate reductase(nadh) | 1-Pyrroline-5-carboxylate + 2 H+ + Nicotinamide adenine dinucleotide - reduced -> Nicotinamide adenine dinucleotide + L-Proline | cytosol | 1.5.99.8 | WP_013495856.1 | -
PTRCTA: Putrescine Transaminase | 2-Oxoglutarate + Putrescine -> 4-Aminobutanal + L-Glutamate | cytosol | 2.6.1.82 | WP_013496504.1 or WP_013496704.1 | -
ABUTD: Aminobutyraldehyde dehydrogenase | 4-Aminobutanal + H2O + Nicotinamide adenine dinucleotide -> 4-Aminobutanoate + 2 H+ + Nicotinamide adenine dinucleotide - reduced | cytosol | 1.2.1.3 | WP_042501859.1 | -
AMPTASEPG: Aminopeptidase (pro-gly) | H2O + L-Prolinylglycine -> Glycine + L-Proline | cytosol | - | WP_042501505.1 | -
ARGSS: Argininosuccinate synthase | L-Aspartate + ATP + L-Citrulline -> AMP + N(omega)-(L-Arginino)succinate + H+ + Diphosphate | cytosol | 6.3.4.5 | WP_013494965.1 | -
ARGSL: Argininosuccinate lyase | N(omega)-(L-Arginino)succinate <-> L-Arginine + Fumarate | cytosol | 4.3.2.1 | WP_013494967.1 or WP_013495132.1 | -
ARGDC: Arginine decarboxylase | L-Arginine + H+ -> Agmatine + CO2 | cytosol | 4.1.1.19 | WP_013496714.1 | -
AGMT: Agmatinase | Agmatine + H2O -> Putrescine + Urea | cytosol | 3.5.3.11 | WP_013496712.1 | -
CBPS: Carbamoyl-phosphate synthase (glutamine-hydrolysing) | 2 ATP + L-Glutamine + H2O + Bicarbonate -> 2 ADP + Carbamoyl phosphate + L-Glutamate + 2 H+ + Phosphate | cytosol | 6.3.5.5 | WP_013496431.1 or (WP_013496430.1 and WP_013496431.1) | -
ORNCD: Ornithine cyclodeaminase | Ornithine -> Ammonium + L-Proline | cytosol | 4.3.1.12 | WP_013495026.1 | -

Genes: WP_013494963.1, WP_013496623.1, WP_013496704.1, WP_042501859.1, WP_013494962.1, WP_013494961.1, WP_013495518.1, WP_013496712.1, WP_013494960.1, WP_042501505.1, WP_013496714.1, WP_013494967.1, WP_013495132.1, WP_013494965.1, WP_013496431.1, WP_013496430.1, WP_013495516.1, WP_013496491.1, WP_013495026.1, WP_013496504.1, WP_013496626.1, WP_013495856.1, WP_013494644.1, WP_013496713.1, WP_083816785.1, WP_013496205.1, WP_013496201.1